L-histidine biosynthesis in Actinomadura rudentiformis

Class: Amino-acid biosynthesis. Proteins placed by automatic annotation (unreviewed entries).

Sub-pathway: L-histidine from 5-phospho-alpha-D-ribose 1-diphosphate
Step 1 of 9: ATP phosphoribosyltransferase (EC 2.4.2.17). Genes: hisG (F8566_36365, A0A6H9YGN7)
  1-(5-phospho-beta-D-ribosyl)-ATP + diphosphate = 5-phospho-alpha-D-ribose 1-diphosphate + ATP [RHEA:18473]
Step 3 of 9: phosphoribosyl-AMP cyclohydrolase (EC 3.5.4.19); phosphoribosyl-ATP diphosphatase (EC 3.6.1.31). Genes: hisI (F8566_37615, A0A6H9YPJ8)
  1-(5-phospho-beta-D-ribosyl)-5'-AMP + H2O = 1-(5-phospho-beta-D-ribosyl)-5-[(5-phospho-beta-D-ribosylamino)methylideneamino]imidazole-4-carboxamide [RHEA:20049]
  1-(5-phospho-beta-D-ribosyl)-ATP + H2O = 1-(5-phospho-beta-D-ribosyl)-5'-AMP + diphosphate + H(+) [RHEA:22828]
Step 4 of 9: 1-(5-phosphoribosyl)-5-[(5-phosphoribosylamino)methylideneamino]imidazole-4-carboxamide isomerase (EC 5.3.1.16). Genes: priA (F8566_37690, A0A6H9YLJ4)
  1-(5-phospho-beta-D-ribosyl)-5-[(5-phospho-beta-D-ribosylamino)methylideneamino]imidazole-4-carboxamide = 5-[(5-phospho-1-deoxy-D-ribulos-1-ylimino)methylamino]-1-(5-phospho-beta-D-ribosyl)imidazole-4-carboxamide [RHEA:15469]
Step 5 of 9: imidazole glycerol-phosphate synthase (EC 4.3.2.10). Genes: hisF (F8566_37685, A0A6H9YBU1)
  5-[(5-phospho-1-deoxy-D-ribulos-1-ylimino)methylamino]-1-(5-phospho-beta-D-ribosyl)imidazole-4-carboxamide + L-glutamine = D-erythro-1-(imidazol-4-yl)glycerol 3-phosphate + 5-amino-1-(5-phospho-beta-D-ribosyl)imidazole-4-carboxamide + L-glutamate + H(+) [RHEA:24793]
Step 5 of 9: imidazole glycerol-phosphate synthase (EC 4.3.2.10); glutaminase (EC 3.5.1.2). Genes: hisH (F8566_37700, A0A6H9YG40)
  5-[(5-phospho-1-deoxy-D-ribulos-1-ylimino)methylamino]-1-(5-phospho-beta-D-ribosyl)imidazole-4-carboxamide + L-glutamine = D-erythro-1-(imidazol-4-yl)glycerol 3-phosphate + 5-amino-1-(5-phospho-beta-D-ribosyl)imidazole-4-carboxamide + L-glutamate + H(+) [RHEA:24793]
  L-glutamine + H2O = L-glutamate + NH4(+) [RHEA:15889]
Step 6 of 9: imidazoleglycerol-phosphate dehydratase (EC 4.2.1.19). Genes: hisB (F8566_37705, A0A6H9YCG2)
  D-erythro-1-(imidazol-4-yl)glycerol 3-phosphate = 3-(imidazol-4-yl)-2-oxopropyl phosphate + H2O [RHEA:11040]
Step 7 of 9: histidinol-phosphate transaminase (EC 2.6.1.9). Genes: hisC (F8566_37710, A0A6H9YJB0)
  L-histidinol phosphate + 2-oxoglutarate = 3-(imidazol-4-yl)-2-oxopropyl phosphate + L-glutamate [RHEA:23744]
Step 9 of 9: histidinol dehydrogenase (EC 1.1.1.23). Genes: hisD (F8566_37715, A0A6H9YRC0)
  L-histidinol + 2 NAD(+) + H2O = L-histidine + 2 NADH + 3 H(+) [RHEA:20641]
